# Styrene degradation - Pantoea phytobeneficialis
KEGG pathway ppho00643
Organism: Pantoea phytobeneficialis (Prokaryotes > Bacteria > Enterobacteria > Pantoea)
Derived from the reference map by orthology, which does not show that the pathway is active here.
Class: Metabolism > Xenobiotics biodegradation and metabolism

Reactions:
  Acrylonitrile => Acrylamide. Acrylamide <=> Acrylonitrile + H2O (R05379, EC 4.2.1.84). Catalysed by nitrile hydratase subunit alpha: nthA (CTZ24_25695); nitrile hydratase subunit beta: nthB (CTZ24_25700).
  Acrylamide => Acrylic acid. Acrylic acid + Ammonia <=> Acrylamide + H2O (R05551, EC 3.5.1.4). Catalysed by amidase: CTZ24_21420, CTZ24_25690.
  Phenylacetonitrile => 2-Phenylacetamide. Phenylacetonitrile + H2O <=> 2-Phenylacetamide (R07854, EC 4.2.1.84). Catalysed by nitrile hydratase subunit alpha: nthA; nitrile hydratase subunit beta: nthB.
  2-Phenylacetamide => Phenylacetic acid. 2-Phenylacetamide + H2O <=> Phenylacetic acid + Ammonia (R02540, EC 3.5.1.4). Catalysed by amidase: CTZ24_21420, CTZ24_25690.
  Phenylacetonitrile => Phenylacetic acid. Phenylacetonitrile + 2 H2O <=> Phenylacetic acid + Ammonia (R07855, EC 3.5.5.1). Catalysed by nitrilase: CTZ24_09990, CTZ24_25605.
